matairesinol biosynthesis

Organism: Oryza barthii
Source: ObarthiiCyc enzyme list, placed on PMN pathways by enzyme name (computationally predicted pathway/genome database)

Reactions in order:
1. 2 coniferyl alcohol + hydrogen peroxide => 2 coniferyl alcohol radical + 2 H2O (EC 1.11.1.7; RXN-17352)
   no enzyme is linked to this step in the database
2. 4 coniferyl alcohol + dioxygen => 4 coniferyl alcohol radical + 2 H2O (EC 1.10.3.2; RXN-17351)
   no enzyme is linked to this step in the database
3. 2 coniferyl alcohol radical => (+)-pinoresinol (EC 1.10.3.-; RXN-8677)
   enzyme: (+)-pinoresinol-forming dirigent protein, encoded by OBART07G23590
   follows step 1
4. H+ + (+)-pinoresinol + NADPH => (+)-lariciresinol + NADP+ (EC 1.23.1.1; RXN-8678)
   enzyme: (+)-pinoresinol reductase, encoded by OBART12G07730, OBART12G07740, OBART12G07770, OBART12G07830, OBART05G08310
5. (+)-lariciresinol + NADPH + H+ => (-)-secoisolariciresinol + NADP+ (EC 1.23.1.2; RXN-8679)
   enzyme: (-)-lariciresinol reductase, encoded by OBART12G07730, OBART12G07770, OBART12G07830, OBART05G08310
   enzyme: (+)-lariciresinol reductase, encoded by OBART12G07740
6. (-)-secoisolariciresinol + NAD+ => H+ + (3R,4R)-3,4-bis(4-hydroxy-3-methoxybenzyl)tetrahydro-2-furanol + NADH (EC 1.1.1; RXN-8680)
   enzyme: (-)-secoisolariciresinol dehydrogenase, encoded by OBART07G25460, OBART07G25520
7. (3R,4R)-3,4-bis(4-hydroxy-3-methoxybenzyl)tetrahydro-2-furanol + NAD+ => H+ + (-)-matairesinol + NADH (EC 1.1.1.-; RXN-8681)
   enzyme: (-)-lactol dehydrogenase, encoded by OBART07G25460, OBART07G25520
8. 2 coniferyl alcohol radical => (-)-pinoresinol (RXN-17353)
   no enzyme is linked to this step in the database
   follows step 2, 1
9. (-)-pinoresinol + NADPH + H+ => (-)-lariciresinol + NADP+ (EC 1.23.1.3; RXN-8683)
   enzyme: (+)-pinoresinol reductase, encoded by OBART12G07730, OBART12G07740, OBART12G07770, OBART12G07830, OBART05G08310
10. (-)-lariciresinol + NADPH + H+ => (+)-secoisolariciresinol + NADP+ (EC 1.23.1.4; RXN-8684)
   enzyme: (-)-lariciresinol reductase, encoded by OBART12G07730, OBART12G07770, OBART12G07830, OBART05G08310
   enzyme: (+)-lariciresinol reductase, encoded by OBART12G07740

Genes (8): OBART07G23590, OBART12G07730, OBART12G07740, OBART12G07770, OBART12G07830, OBART05G08310, OBART07G25460, OBART07G25520

Identifier: PWY-5466
Pathway class: Lignan Biosynthesis
Linked pathways: (+)-pinoresinol -> sesamin biosynthesis; coniferyl alcohol -> phenylpropanoid biosynthesis
Evidence in the reference record: computational

Summary (from the reference record of this pathway):
General background: Lignans are a group of dimeric and/or oligomeric plant natural compounds of phenylpropanoid origin. They represent a structurally highly diverse compound class that is characterized by a 8,8'-linkage found in the C6-C3 dimers of coniferyl alcohol or other cinnamoyl alcohols although other interunit linkages (e.g. 8-5', 8-O-4) may also occur. Lignans and lignins are biosynthesized in two major branches which descend from the phenylpropanoid pathway. During the conquest of land this pathway has been substantially advanced with consequences for derivative biosyntheses such as for lignins/lignans, hydrolyzable and condensed tannins and flavonoids. Lignans are widespread among the plant kingdom but have not been found in aquatic plants such as algae indicating their crucial contribution to adaptation and fitness of terrestrial plants [PMID 11423139]. The structural biopolymers lignins and lignans accomplish different tasks in plants, lignins are involved in structural support and lignans have been attributed to protection and defense as their primary physiological functions. Taken together lignins and lignans count for about 30% of carbon in vascular plants. Beside their recognized functions as defense compounds in plants some lignans have attracted the attention of scientists because of their application in medicine and human health. Lignans possess most effective health protective and curative properties and have been employed as antioxidants [PMID 14995053], anti-carcinogenic agents [PMID 10800470] [PMID 16311631] and phytoestrogens [PMID 15377220]. Lignans can be subdivided into several structural subfamilies. The matairesinol pathway is an excellent example for a pathway that not only contains several types of lignans but also gives rise to other lignan subfamilies. (+)-pinoresinol (a furofuran) is sequentially converted to (+)-lariciresinol (a benzylaryltetrahydrofuran), (-)-secoisolariciresinol (a dibenzylbutane) and (-)-matairesinol (a dibenzylbutyrolactone) which is an intermediate in the biosynthetic route towards podophyllotoxin (an aryltetrahydronaphthalene) (compare 6-methoxypodophyllotoxin biosynthesis). About the pathway: Most lignans are optically active which results from the stereo-specific linkage that builds the various dimers. The unique protein that mediates the regio- and stereospecificity of bimolecular phenoxy radical coupling to generate oligomeric lignans and polymeric lignins has been identified and characterized [PMID 8994027]. It could be demonstrated that this protein forms a multigene family in plants [PMID 12359517] which are not limited to the formation of lignans but has been found to be involved in other biosyntheses of various phenolics employing corresponding radicals. The protein named 'dirigent protein' (DP) does not express any catalytic activity and serves only to bind and orientate the coniferyl alcohol-derived free radicals [PMID 10859176] [PMID 16023845]. The first step of the biosynthesis therefore includes two proteins, one enzyme which may be a unspecific oxidase and/or laccase and the dirigent protein mediating the radical-radical coupling with two coniferyl alcohol radical substrates [PMID 12135368] [PMID 14992596]. Two distinct enzyme classes of (+)-pinoresinol/(+)-lariciresinol reductase (PLR) have been identified that catalyze the second step in the matairesinol biosynthesis. Those enzymes are bifunctional and catalyze the enantioselective reduction of (+)-pinoresinol and (+)-lariciresinol towards (-)-secoisolaricinol as discovered in Forsythia [PMID 8910615] - left branch of the pathway- or engenders the formation of the opposite enantiomer (+)-secoisolariciresinol from (-)-pinoresinol and (-)-lariciresinol intermediates as demonstrated in western red cedar [PMID 9872995] - right branch of the pathway. Those enantiospecific enzymes have also been found in different species of the same genus [PMID 15949826]. Another bifunctional enzyme, i.e. (-)-secoisolariciresinol dehydrogenase (SDH) affords the formation of (-)-matairesinol [PMID 2037574] via the stable intermediate (-)-lactol [PMID 11278426]. The reaction mechanism was investigated in detail by means of the crystallized protein and it was shown that a catalytic triad with a strictly conserved tyrosine residue [PMID 15653677] was essential for catalytic activity [PMID 16493463].
